# Protein export - Anaplasma centrale
KEGG pathway acn03060
Organism: Anaplasma centrale (Prokaryotes > Bacteria > Alphaproteobacteria > Anaplasma)
Genes are placed on KEGG's reference pathway by orthology. The organism may not use every step.
Class: Genetic Information Processing > Folding, sorting and degradation

The protein export is the active transport of proteins from the cytoplasm to the exterior of the cell, or to the periplasmic compartment in Gram-negative bacteria. The sec dependent pathway is the general protein export system that transports newly synthesized proteins into or across the cell membrane. The translocation channel is formed from a conserved trimeric membrane protein complex, called the Sec61/SecY complex. The twin-arginine translocation (Tat) pathway is another protein transport system that transports folded proteins in bacteria, archaea, and chloroplasts. Many Tat systems comprise three functionally different membrane proteins, TatA, TatB, and TatC, but TatA and TatE seem to have overlapping functions, with TatA having by far the more important role.

Genes
secY (ACIS_00449): preprotein translocase subunit SecY [K03076]
secE (ACIS_01039): preprotein translocase subunit SecE [K03073]
secG (ACIS_00017): preprotein translocase subunit SecG [K03075]
secD (ACIS_00154): preprotein translocase subunit SecD [K03072]
secF (ACIS_00200): preprotein translocase subunit SecF [K03074]
yajC (ACIS_00338): preprotein translocase, YajC subunit [K03210]
yidC (ACIS_00841): inner membrane protein translocase component YidC [K03217]
secA (ACIS_00249): preprotein translocase subunit SecA [K03070; EC 7.4.2.8]
secB (ACIS_01156): preprotein translocase subunit SecB [K03071]
ACIS_00499: signal recognition particle protein [K03106; EC 3.6.5.4]
ftsY (ACIS_00243): cell division protein (FtsY) [K03110]
tatC (ACIS_00589): Sec-independent protein translocase TatC [K03118]
lepB (ACIS_00614): signal peptidase I [K03100; EC 3.4.21.89]
lspA (ACIS_00282): lipoprotein signal peptidase [K03101; EC 3.4.23.36]
